Organism: Vaccinium macrocarpon
Source: MapMan bin assignment (PLAZA 5.0)

Genes assigned to this bin (2):
- vmacro03988
- vmacro16425

MapMan bin: DNA damage response > homologous recombination repair (HR) > exonuclease (EXO1)
Identifier: 14.3.4
Parent bin: DNA damage response > homologous recombination repair (HR)
